Protein lipoylation via endogenous pathway in Fusarium fujikuroi IMI 58289

Class: Protein modification. Proteins placed by automatic annotation (unreviewed entries).

Sub-pathway: protein N(6)-(lipoyl)lysine from octanoyl-[acyl-carrier-protein]
Step 2 of 2: lipoyl synthase (EC 2.8.1.8). Genes: FFUJ_04296 (S0DPJ6)
  [[Fe-S] cluster scaffold protein carrying a second [4Fe-4S](2+) cluster] + N(6)-octanoyl-L-lysyl-[protein] + 2 oxidized [2Fe-2S]-[ferredoxin] + 2 S-adenosyl-L-methionine + 4 H(+) = [[Fe-S] cluster scaffold protein] + N(6)-[(R)-dihydrolipoyl]-L-lysyl-[protein] + 4 Fe(3+) + 2 hydrogen sulfide + 2 5'-deoxyadenosine + 2 L-methionine + 2 reduced [2Fe-2S]-[ferredoxin] [RHEA:16585]
